Pathway: Mismatch repair - Tumebacillus avium
KEGG pathway tum03430
Organism: Tumebacillus avium (Prokaryotes > Bacteria > Bacilli > Tumebacillus)
Genes are placed on KEGG's reference pathway by orthology. The organism may not use every step.
Class: Genetic Information Processing > Replication and repair

DNA mismatch repair (MMR) is a highly conserved biological pathway that plays a key role in maintaining genomic stability. MMR corrects DNA mismatches generated during DNA replication, thereby preventing mutations from becoming permanent in dividing cells. MMR also suppresses homologous recombination and was recently shown to play a role in DNA damage signaling. Defects in MMR are associated with genome-wide instability, predisposition to certain types of cancer including HNPCC, resistance to certain chemotherapeutic agents, and abnormalities in meiosis and sterility in mammalian systems. The Escherichia coli MMR pathway has been extensively studied and is well characterized. In E. coli, the mismatch-activated MutS-MutL-ATP complex licenses MutH to incise the nearest unmethylated GATC sequence. UvrD and an exonuclease generate a gap. This gap is filled by pol III and DNA ligase. The GATC sites are then methylated by Dam. Several human MMR proteins have been identified based on their homology to E. coli MMR proteins. These include human homologs of MutS and MutL. Although E. coli MutS and MutL proteins are homodimers, human MutS and MutL homologs are heterodimers. The role of hemimethylated dGATC sites as a signal for strand discrimination is not conserved from E. coli to human. Human MMR is presumed to be nick-directed in vivo, and is thought to discriminate daughter and template strands using a strand-specific nick.

Genes:
- CBW65_18365: DNA mismatch repair protein MutS [K03555]
- CBW65_00255: endonuclease MutS2 [K07456]
- CBW65_05620: hypothetical protein [K07456]
- CBW65_18370: hypothetical protein [K03572]
- CBW65_03150: DNA helicase PcrA [K03657; EC 5.6.2.4]
- CBW65_03230: DNA helicase UvrD [K03657; EC 5.6.2.4]
- CBW65_20385: hypothetical protein [K03657; EC 5.6.2.4]
- CBW65_03760: helicase [K03657; EC 5.6.2.4]
- CBW65_03785: hypothetical protein [K03657; EC 5.6.2.4]
- CBW65_15440: ATP-dependent DNA helicase PcrA [K03657; EC 5.6.2.4]
- CBW65_15330: exodeoxyribonuclease VII large subunit [K03601; EC 3.1.11.6]
- CBW65_15335: exodeoxyribonuclease VII small subunit [K03602; EC 3.1.11.6]
- CBW65_23790: single-stranded-DNA-specific exonuclease RecJ [K07462; EC 3.1.-.-]
- CBW65_07010: hypothetical protein [K03111]
- CBW65_00725: DNA polymerase III subunit alpha [K02337; EC 2.7.7.7]
- polC (CBW65_17175): PolC-type DNA polymerase III [K03763; EC 2.7.7.7]
- CBW65_07165: DNA polymerase III subunit beta [K02338; EC 2.7.7.7]
- CBW65_07320: hypothetical protein [K02343; EC 2.7.7.7]
- CBW65_14030: DNA polymerase III subunit delta [K02340; EC 2.7.7.7]
- CBW65_07515: DNA polymerase III subunit delta' [K02341; EC 2.7.7.7]
- CBW65_03140: DNA ligase (NAD(+)) LigA [K01972; EC 6.5.1.2]
- CBW65_18085: hypothetical protein [K06223; EC 2.1.1.72]
